L-asparagine biosynthesis in Gasterosteus aculeatus aculeatus

Class: Amino-acid biosynthesis. Proteins placed by automatic annotation (unreviewed entries).

Sub-pathway: L-asparagine from L-aspartate (L-Gln route)
Step 1 of 1: asparagine synthase (glutamine-hydrolyzing) (EC 6.3.5.4). Genes: ENSGACG00000000094.2 (G3N497)
  L-aspartate + L-glutamine + ATP + H2O = L-asparagine + L-glutamate + AMP + diphosphate + H(+) [RHEA:12228]
